Organism: Rattus norvegicus (translated from human by orthology)
Modification: phosphorylation
Evidence: text mining, prediction, high-throughput screens or automatic expansion of pathway diagrams; not curated as such by hand; the effect may be indirect

Proteins and sites reported downstream:
1. Dpysl2: Ser522 [REACH; PMID 33401710]
2. Mapt: Ser573 [REACH, Sparser; PMID 18438934]

Upstream protein: Sst
Protein name: Somatostatin